Isopentenyl diphosphate biosynthesis via mevalonate pathway in Borrelia recurrentis A1

Class: Isoprenoid biosynthesis. Proteins placed by automatic annotation (unreviewed entries).

Other members. Genes: mvaK (BRE_694, B5RQ30)
